Organism: Escherichia coli O139:H28 str. E24377A. Proteins placed by automatic annotation (unreviewed entries).

Sub-pathway: 7,8-diaminononanoate from 8-amino-7-oxononanoate (SAM route)
Step 1 of 1: adenosylmethionine--8-amino-7-oxononanoate transaminase (EC 2.6.1.62). Genes: bioA (EcE24377A_0837, A7ZJI3)
  (8S)-8-amino-7-oxononanoate + S-adenosyl-L-methionine = S-adenosyl-4-methylsulfanyl-2-oxobutanoate + (7R,8S)-7,8-diammoniononanoate [RHEA:16861]

Sub-pathway: biotin from 7,8-diaminononanoate
Step 1 of 2: dethiobiotin synthase (EC 6.3.3.3). Genes: bioD (EcE24377A_0841, A7ZJI7), bioD (EcE24377A_1799, A7ZM52)
  (7R,8S)-7,8-diammoniononanoate + CO2 + ATP = (4R,5S)-dethiobiotin + ADP + phosphate + 3 H(+) [RHEA:15805]

Not placed at a step:
Member: enoyl-[acyl-carrier-protein] reductase (NADH) (EC 1.3.1.9). Genes: fabI (EcE24377A_1494, A7ZLB2)
  a 2,3-saturated acyl-[ACP] + NAD(+) = a (2E)-enoyl-[ACP] + NADH + H(+) [RHEA:10240]
Member: malonyl-[acyl-carrier protein] O-methyltransferase (EC 2.1.1.197). Genes: bioC (EcE24377A_0840, A7ZJI6)
  malonyl-[ACP] + S-adenosyl-L-methionine = malonyl-[ACP] methyl ester + S-adenosyl-L-homocysteine [RHEA:17105]

Pathway: biotin biosynthesis (cofactor biosynthesis) in Escherichia coli O139:H28 str. E24377A.
